Lelliottia_amnigena_S37_bc37_testmultiplegenomes (TheMEMOLab/SalmonMicrobialGenomeAtlas_SMGA): Folate metabolism
Organism: Lelliottia amnigena
23 reactions and 27 genes.

1. 4-amino-4-deoxychorismate synthase (ADCS), EC 2.6.1.85
   chorismate + L-glutamine => 4-amino-4-deoxychorismate + L-glutamate  (cytosol)
   Genes: (Lelliottia_amnigena_S37_bc37__testmultiplegenomes.RAST.CDS.2326 or Lelliottia_amnigena_S37_bc37__testmultiplegenomes.RAST.CDS.2325) or Lelliottia_amnigena_S37_bc37__testmultiplegenomes.RAST.CDS.4310

2. 4-aminobenzoate synthase (ADCL), EC 4.1.3.38
   4-amino-4-deoxychorismate => 4-Aminobenzoate + H+ + Pyruvate  (cytosol)
   Genes: Lelliottia_amnigena_S37_bc37__testmultiplegenomes.RAST.CDS.6812 or Lelliottia_amnigena_S37_bc37__testmultiplegenomes.RAST.CDS.6811 or Lelliottia_amnigena_S37_bc37__testmultiplegenomes.RAST.CDS.6813

3. dihydropteroate synthase (DHPS)
   2-Amino-4-hydroxy-6-hydroxymethyl-7,8-dihydropteridine + 4-Aminobenzoate => Dihydropteroate + H2O  (cytosol)
   Genes: Lelliottia_amnigena_S37_bc37__testmultiplegenomes.RAST.CDS.2616 or Lelliottia_amnigena_S37_bc37__testmultiplegenomes.RAST.CDS.630

4. dihydrofolate synthase (DHFS), EC 6.3.2.12, 6.3.2.17
   ATP + Dihydropteroate + L-glutamate => ADP + 7,8-Dihydrofolate + H+ + phosphate  (cytosol)
   Genes: (Lelliottia_amnigena_S37_bc37__testmultiplegenomes.RAST.CDS.5101 or Lelliottia_amnigena_S37_bc37__testmultiplegenomes.RAST.CDS.5100) and (Lelliottia_amnigena_S37_bc37__testmultiplegenomes.RAST.CDS.5101 or Lelliottia_amnigena_S37_bc37__testmultiplegenomes.RAST.CDS.5100)

5. dihydrofolate reductase (DHFOR2)
   7,8-Dihydrofolate + NADP+ <=> Folate + NADPH  (cytosol)
   Genes: Lelliottia_amnigena_S37_bc37__testmultiplegenomes.RAST.CDS.3209 or (Lelliottia_amnigena_S37_bc37__testmultiplegenomes.RAST.CDS.767 or Lelliottia_amnigena_S37_bc37__testmultiplegenomes.RAST.CDS.768)

6. Dihydrofolate Reductase (DHFR), EC 1.5.1.3
   7,8-Dihydrofolate + H+ + NADPH <=> NADP+ + 5,6,7,8-Tetrahydrofolate  (cytosol)
   Genes: Lelliottia_amnigena_S37_bc37__testmultiplegenomes.RAST.CDS.3209 or (Lelliottia_amnigena_S37_bc37__testmultiplegenomes.RAST.CDS.767 or Lelliottia_amnigena_S37_bc37__testmultiplegenomes.RAST.CDS.768)

7. rxn03005 (THFHL)
   N2-Formyl-N1-(5-phospho-D-ribosyl)glycinamide + 2 H+ + 5,6,7,8-Tetrahydrofolate <=> N1-(5-Phospho-D-ribosyl)glycinamide + H2O + 5,10-Methenyltetrahydrofolate  (cytosol)
   Genes: Lelliottia_amnigena_S37_bc37__testmultiplegenomes.RAST.CDS.5245

8. aminomethyltransferase (FOMETR)
   5-formyltetrahydrofolate(2-) + H+ <=> H2O + 5,10-Methenyltetrahydrofolate  (cytosol)
   Genes: Lelliottia_amnigena_S37_bc37__testmultiplegenomes.RAST.CDS.5338

9. Methenyltetrahydrofolate Cyclohydrolase (MTHFC), EC 1.5.1.15, 3.5.4.9
   H2O + 5,10-Methenyltetrahydrofolate <=> 10-Formyltetrahydrofolate + H+  (cytosol)
   Genes: Lelliottia_amnigena_S37_bc37__testmultiplegenomes.RAST.CDS.205

10. Folylpolyglutamate Synthetase (10Fthf) (FPGS7)
   10-Formyltetrahydrofolate + ATP + 4 L-glutamate => 10-formyltetrahydrofolate-[Glu](5) + ADP + 3 H2O + H+ + phosphate  (cytosol)
   Genes: (Lelliottia_amnigena_S37_bc37__testmultiplegenomes.RAST.CDS.5101 or Lelliottia_amnigena_S37_bc37__testmultiplegenomes.RAST.CDS.5100) and (Lelliottia_amnigena_S37_bc37__testmultiplegenomes.RAST.CDS.5101 or Lelliottia_amnigena_S37_bc37__testmultiplegenomes.RAST.CDS.5100)

11. formyltetrahydrofolate deformylase (FTHFD), EC 3.5.1.10
   10-Formyltetrahydrofolate + H2O => Formate + H+ + 5,6,7,8-Tetrahydrofolate  (cytosol)
   Genes: Lelliottia_amnigena_S37_bc37__testmultiplegenomes.RAST.CDS.4197

12. Methylenetetrahydrofolate Dehydrogenase (NADP) (MTHFD), EC 1.5.1.5
   5,10-Methylenetetrahydrofolate + NADP+ <=> 5,10-Methenyltetrahydrofolate + NADPH  (cytosol)
   Genes: Lelliottia_amnigena_S37_bc37__testmultiplegenomes.RAST.CDS.205

13. dihydropteroate synthase (FOLD3), EC 2.5.1.15
   2-Amino-4-hydroxy-6-hydroxymethyl-7,8-dihydropteridine diphosphate + 4-Aminobenzoate => Dihydropteroate + Diphosphate  (cytosol)
   Genes: Lelliottia_amnigena_S37_bc37__testmultiplegenomes.RAST.CDS.2616 or Lelliottia_amnigena_S37_bc37__testmultiplegenomes.RAST.CDS.630

14. alkaline phosphatase (Dihydroneopterin) (AKP1), EC 3.1.3.1
   7,8-dihydroneopterin 3-triphosphate(4-) + 3 H2O => Dihydroneopterin + 2 H+ + 3 phosphate  (cytosol)
   Genes: Lelliottia_amnigena_S37_bc37__testmultiplegenomes.RAST.CDS.431 or Lelliottia_amnigena_S37_bc37__testmultiplegenomes.RAST.CDS.430

15. dihydroneopterin aldolase (DHNPA)
   Dihydroneopterin => 2-Amino-4-hydroxy-6-hydroxymethyl-7,8-dihydropteridine + glycolaldehyde  (cytosol)
   Genes: Lelliottia_amnigena_S37_bc37__testmultiplegenomes.RAST.CDS.6102

16. 2-amino-4-hydroxy-6-hydroxymethyldihydropteridine diphosphokinase (HPPK)
   2-Amino-4-hydroxy-6-hydroxymethyl-7,8-dihydropteridine + ATP => 2-Amino-4-hydroxy-6-hydroxymethyl-7,8-dihydropteridine diphosphate + AMP + H+  (cytosol)
   Genes: Lelliottia_amnigena_S37_bc37__testmultiplegenomes.RAST.CDS.630

17. Dihydroneopterin triphosphate pyrophosphatase (DNTPPA), EC 3.6.1.67
   7,8-dihydroneopterin 3-triphosphate(4-) + H2O => Dihydroneopterin monophosphate + H+ + Diphosphate  (cytosol)
   Genes: Lelliottia_amnigena_S37_bc37__testmultiplegenomes.RAST.CDS.4392

18. 5-Formethyltetrahydrofolate Cyclo-Ligase (FTHFCL), EC 6.3.3.2
   5-formyltetrahydrofolate(2-) + ATP => ADP + 5,10-Methenyltetrahydrofolate + phosphate  (cytosol)
   Genes: Lelliottia_amnigena_S37_bc37__testmultiplegenomes.RAST.CDS.5850

19. methylenetetrahydrofolate reductase NADPH2 (METFR)
   5-Methyltetrahydrofolate + NADP+ <=> 2 H+ + 5,10-Methylenetetrahydrofolate + NADPH  (cytosol)
   Genes: Lelliottia_amnigena_S37_bc37__testmultiplegenomes.RAST.CDS.1868 or Lelliottia_amnigena_S37_bc37__testmultiplegenomes.RAST.CDS.1869 or Lelliottia_amnigena_S37_bc37__testmultiplegenomes.RAST.CDS.1867

20. GTP 7, 8-8, 9-Dihydrolase (r0120), EC 3.5.4.16
   GTP + H2O => Formamidopyrimidine nucleoside triphosphate  (cytosol)
   Genes: Lelliottia_amnigena_S37_bc37__testmultiplegenomes.RAST.CDS.4939

21. Formamidopyrimidine Nucleoside Triphosphate 7, 8-8, 9-Dihydrolase (r0775), EC 3.5.4.16
   Formamidopyrimidine nucleoside triphosphate + H2O => 2,5-Diaminopyrimidine nucleoside triphosphate + Formate + H+  (cytosol)
   Genes: Lelliottia_amnigena_S37_bc37__testmultiplegenomes.RAST.CDS.4939

22. GTP 7, 8-8, 9-Dihydrolase (r0777), EC 3.5.4.16
   2,5-Diaminopyrimidine nucleoside triphosphate => 2,5-Diamino-6-(5-triphosphoryl-3,4-trihydroxy-2-oxopentyl)- amino-4-oxopyrimidine  (cytosol)
   Genes: Lelliottia_amnigena_S37_bc37__testmultiplegenomes.RAST.CDS.4939

23. 2-Amino-4-Hydroxy-6- (Erythro-1, 2, 3-Trihydroxypropyl) Dihydropteridine Triphosphate 7, 8-8, 9-Dihydrolase (r0708), EC 3.5.4.16
   7,8-dihydroneopterin 3-triphosphate(4-) + H2O => 2,5-Diamino-6-(5-triphosphoryl-3,4-trihydroxy-2-oxopentyl)- amino-4-oxopyrimidine  (cytosol)
   Genes: Lelliottia_amnigena_S37_bc37__testmultiplegenomes.RAST.CDS.6243 or Lelliottia_amnigena_S37_bc37__testmultiplegenomes.RAST.CDS.4939